Phytoene biosynthesis in Streptomyces malaysiensis

Class: Carotenoid biosynthesis. Proteins placed by automatic annotation (unreviewed entries).

Other members. Genes: SMF913_27271 (A0A2J7YUV3)
